# Multi-process regulation > G-protein-dependent signalling > heterotrimeric G-protein complex > canonical component alpha (GPA)

Organism: Marchantia polymorpha
Source: MapMan bin assignment (PLAZA 5.0)

Genes assigned to this bin (1):
- Mapoly0023s0017

Identifier: 27.9.2.1
Parent bin: Multi-process regulation > G-protein-dependent signalling > heterotrimeric G-protein complex
